Organism: Xylaria flabelliformis. Proteins placed by automatic annotation (unreviewed entries).

Sub-pathway: dimethylallyl diphosphate from isopentenyl diphosphate
Step 1 of 1: isopentenyl-diphosphate Delta-isomerase (EC 5.3.3.2). Genes: FHL15_002126 (A0A553I9E4)
  isopentenyl diphosphate = dimethylallyl diphosphate [RHEA:23284]

Pathway: dimethylallyl diphosphate biosynthesis (isoprenoid biosynthesis) in Xylaria flabelliformis.
